Organism: Petunia axillaris
Source: MapMan bin assignment (PLAZA 5.0)

Genes assigned to this bin (1):
- Peaxi162Scf00134g02031

MapMan bin: Protein homeostasis > ubiquitin-proteasome system > ubiquitin-fold protein conjugation > RUB/NEDD8 conjugation (neddylation) > RUB activating E1 heterodimer > large component ECR1
Identifier: 19.2.2.3.2.1
Parent bin: Protein homeostasis > ubiquitin-proteasome system > ubiquitin-fold protein conjugation > RUB/NEDD8 conjugation (neddylation) > RUB activating E1 heterodimer
